Pathway: Photosynthesis - Henckelia pumila
KEGG pathway hpum00195
Organism: Henckelia pumila (Eukaryotes > Plants > Eudicots > African violet family)
The steps and any description are KEGG's general ones. This genome's genes are matched to them by orthology.
Class: Metabolism > Energy metabolism

Photosynthesis in green plants and specialized bacteria is the process of utilizing light energy to synthesize organic compounds from carbon dioxide and water. It consists of the light dependent part (light reaction) and the light independent part (dark reaction, carbon fixation). The light reaction takes place in thylakoid, a membrane-bound compartment inside chloroplasts and cyanobacteria. The light energy is used by photosystems I and II to generate proton motive force and reducing power (NADPH or NADH). The proton motive force is used by ATP synthase to generate ATP, essentially in the same way as the mitochondrial respiratory chain. The supplies of ATP and NAD(P)H are then used to fix carbon dioxide.

Reactions:
- Plastoquinone + H2O => Plastoquinol + Oxygen. 2 H2O + 2 Plastoquinone + 4 hn <=> Oxygen + 2 Plastoquinol (R09503, EC 1.10.3.9). Catalysed by photosystem II P680 reaction center D1 protein: psbA (73952612); photosystem II P680 reaction center D2 protein: psbD (73952636).
- Reduced plastocyanin + Oxidized ferredoxin => Oxidized plastocyanin + Reduced ferredoxin. Reduced plastocyanin + Oxidized ferredoxin + hn <=> Oxidized plastocyanin + Reduced ferredoxin (R09542, EC 1.97.1.12). Catalysed by photosystem I P700 chlorophyll a apoprotein A1: psaA (73952644); photosystem I P700 chlorophyll a apoprotein A2: psaB (73952643); photosystem I iron-sulfur center: psaC (73952717).

Other genes on the map:
- 140865063: F-type H+-transporting ATPase subunit gamma [K02115]
- 140867210: photosystem II oxygen-evolving enhancer protein 3 [K08901]
- 140867776: photosystem I subunit VI [K02695]
- 140873660: ferredoxin [K02639]
- 140874760: photosystem I subunit II [K02692]
- 140874793: F-type H+-transporting ATPase subunit delta [K02113]
- 140875119: photosystem I subunit V [K08905]
- 140879655: ferredoxin--NADP+ reductase [K02641; EC 1.18.1.2]
- 140879656: photosystem I subunit X [K02698]
- 140880309: photosystem I subunit PsaN [K02701]
- 140880851: photosystem II oxygen-evolving enhancer protein 1 [K02716]
- 140881232: ferredoxin--NADP+ reductase [K02641; EC 1.18.1.2]
- 140881423: photosystem II 22kDa protein [K03542]
- 140886571: ferredoxin--NADP+ reductase [K02641; EC 1.18.1.2]
- 140886800: photosystem I subunit PsaN [K02701]
- 140889803: F-type H+-transporting ATPase subunit gamma [K02115]
- 140891280: photosystem I subunit III [K02694]
- 140891488: photosystem II 10kDa protein [K03541]
- 140892459: F-type H+-transporting ATPase subunit a [K02108]
- 140892909: photosystem I subunit XI [K02699]
- psbK (73952617): photosystem II subunit K [K02712]
- psbI (73952618): photosystem II subunit I [K02710]
- atpA (73952621): CF1 subunit alpha [K02111; EC 7.1.2.2, 7.2.2.1]
- atpF (73952622): CF0 subunit I [K02109]
- atpH (73952623): CF0 subunit III [K02110]
- atpI (73952624): CF0 subunit IV [K02108]
- petN (73952630): cytochrome b6/f subunit N [K03689]
- psbM (73952631): photosystem II subunit M [K02714]
- psbC (73952637): photosystem II 43 kDa protein [K02705]
- psbZ (73952639): photosystem II subunit Z [K02724]
- atpE (73952656): CF1 subunit epsilon [K02114]
- atpB (73952657): CF1 subunit beta [K02112; EC 7.1.2.2, 7.2.2.1]
- psaI (73952660): photosystem I subunit I [K02696]
- petA (73952663): cytochrome f [K02634]
- psbJ (73952664): photosystem II subunit J [K02711]
- psbL (73952665): photosystem II subunit L [K02713]
- psbF (73952666): cytochrome b559 subunit beta [K02708]
- psbE (73952667): cytochrome b559 subunit alpha [K02707]
- petG (73952669): cytochrome b6/f subunit G [K02640]
- psaJ (73952672): photosystem I subunit J [K02697]
- psbB (73952678): photosystem II 47 kDa protein [K02704]
- psbT (73952679): photosystem II subunit T [K02718]
- psbH (73952681): photosystem II subunit H [K02709]
- petB (73952682): cytochrome b6 [K02635]
- petD (73952683): cytochrome b6/f subunit IV [K02637]

Compounds on the reference map, across all species:
H2O; ATP; NADPH; NADP+; Oxygen; ADP; Orthophosphate; Manganese; H+; Plastoquinone; Plastoquinol

Modules complete in this genome:
- F-type ATPase, prokaryotes and chloroplasts (M00157)
- Photosystem II (M00161)

Related pathways:
- Photosynthesis - antenna proteins; Carbon fixation by Calvin cycle
